3',5'-cyclic AMP degradation in Cettia cetti

Class: Purine metabolism. Proteins placed by automatic annotation (unreviewed entries).

Sub-pathway: AMP from 3',5'-cyclic AMP
Step 1 of 1: 3',5'-cyclic-AMP phosphodiesterase (EC 3.1.4.53). Genes: Pde4d_1 (CETCET_R03355, A0A7L3Q6Y2)
  3',5'-cyclic AMP + H2O = AMP + H(+) [RHEA:25277]
